IMP biosynthesis via de novo pathway in Aneurinibacillus aneurinilyticus ATCC 12856

Class: Purine metabolism. Proteins placed by automatic annotation (unreviewed entries).

Sub-pathway: IMP from 5-formamido-1-(5-phospho-D-ribosyl)imidazole-4-carboxamide
Step 1 of 1: IMP cyclohydrolase (EC 3.5.4.10); phosphoribosylaminoimidazolecarboxamide formyltransferase (EC 2.1.2.3). Genes: purH (HMPREF0083_03252, U1Y949)
  IMP + H2O = 5-formamido-1-(5-phospho-D-ribosyl)imidazole-4-carboxamide [RHEA:18445]
  (6R)-10-formyltetrahydrofolate + 5-amino-1-(5-phospho-beta-D-ribosyl)imidazole-4-carboxamide = 5-formamido-1-(5-phospho-D-ribosyl)imidazole-4-carboxamide + (6S)-5,6,7,8-tetrahydrofolate [RHEA:22192]

Sub-pathway: N(1)-(5-phospho-D-ribosyl)glycinamide from 5-phospho-alpha-D-ribose 1-diphosphate
Step 1 of 2: amidophosphoribosyltransferase (EC 2.4.2.14). Genes: purF (HMPREF0083_03249, U1WJA9)
  5-phospho-beta-D-ribosylamine + L-glutamate + diphosphate = 5-phospho-alpha-D-ribose 1-diphosphate + L-glutamine + H2O [RHEA:14905]
Step 2 of 2: phosphoribosylamine--glycine ligase (EC 6.3.4.13). Genes: purD (HMPREF0083_03253, U1X2B5)
  5-phospho-beta-D-ribosylamine + glycine + ATP = N(1)-(5-phospho-beta-D-ribosyl)glycinamide + ADP + phosphate + H(+) [RHEA:17453]

Sub-pathway: N(2)-formyl-N(1)-(5-phospho-D-ribosyl)glycinamide from N(1)-(5-phospho-D-ribosyl)glycinamide (10-formyl THF route)
Step 1 of 1: phosphoribosylglycinamide formyltransferase 1 (EC 2.1.2.2). Genes: purN (HMPREF0083_03251, U1YD05)
  N(1)-(5-phospho-beta-D-ribosyl)glycinamide + (6R)-10-formyltetrahydrofolate = N(2)-formyl-N(1)-(5-phospho-beta-D-ribosyl)glycinamide + (6S)-5,6,7,8-tetrahydrofolate + H(+) [RHEA:15053]

Sub-pathway: 5-amino-1-(5-phospho-D-ribosyl)imidazole from N(2)-formyl-N(1)-(5-phospho-D-ribosyl)glycinamide
Step 1 of 2: phosphoribosylformylglycinamidine synthase (EC 6.3.5.3). Genes: purL (HMPREF0083_03248, U1X2B1), purS (HMPREF0083_03246, U1YCZ8)
  N(2)-formyl-N(1)-(5-phospho-beta-D-ribosyl)glycinamide + L-glutamine + ATP + H2O = 2-formamido-N(1)-(5-O-phospho-beta-D-ribosyl)acetamidine + L-glutamate + ADP + phosphate + H(+) [RHEA:17129]
Step 1 of 2: phosphoribosylformylglycinamidine synthase (EC 6.3.5.3); glutaminase (EC 3.5.1.2). Genes: purQ (HMPREF0083_03247, U1Y941)
  N(2)-formyl-N(1)-(5-phospho-beta-D-ribosyl)glycinamide + L-glutamine + ATP + H2O = 2-formamido-N(1)-(5-O-phospho-beta-D-ribosyl)acetamidine + L-glutamate + ADP + phosphate + H(+) [RHEA:17129]
  L-glutamine + H2O = L-glutamate + NH4(+) [RHEA:15889]
Step 2 of 2: phosphoribosylformylglycinamidine cyclo-ligase (EC 6.3.3.1). Genes: purM (HMPREF0083_03250, U1X117)
  2-formamido-N(1)-(5-O-phospho-beta-D-ribosyl)acetamidine + ATP = 5-amino-1-(5-phospho-beta-D-ribosyl)imidazole + ADP + phosphate + H(+) [RHEA:23032]

Sub-pathway: 5-amino-1-(5-phospho-D-ribosyl)imidazole-4-carboxylate from 5-amino-1-(5-phospho-D-ribosyl)imidazole (N5-CAIR route)
Step 1 of 2: 5-(carboxyamino)imidazole ribonucleotide synthase (EC 6.3.4.18). Genes: purK (HMPREF0083_03243, U1X2A7)
  5-amino-1-(5-phospho-beta-D-ribosyl)imidazole + hydrogencarbonate + ATP = 5-carboxyamino-1-(5-phospho-D-ribosyl)imidazole + ADP + phosphate + 2 H(+) [RHEA:19317]
Step 2 of 2: 5-(carboxyamino)imidazole ribonucleotide mutase (EC 5.4.99.18). Genes: purE (HMPREF0083_03242, U1Y935)
  5-carboxyamino-1-(5-phospho-D-ribosyl)imidazole + H(+) = 5-amino-1-(5-phospho-D-ribosyl)imidazole-4-carboxylate [RHEA:13193]

Sub-pathway: 5-amino-1-(5-phospho-D-ribosyl)imidazole-4-carboxamide from 5-amino-1-(5-phospho-D-ribosyl)imidazole-4-carboxylate
Step 1 of 2: phosphoribosylaminoimidazolesuccinocarboxamide synthase (EC 6.3.2.6). Genes: purC (HMPREF0083_03245, U1X111)
  5-amino-1-(5-phospho-D-ribosyl)imidazole-4-carboxylate + L-aspartate + ATP = (2S)-2-[5-amino-1-(5-phospho-beta-D-ribosyl)imidazole-4-carboxamido]succinate + ADP + phosphate + 2 H(+) [RHEA:22628]
Step 2 of 2: adenylosuccinate lyase (EC 4.3.2.2). Genes: HMPREF0083_03244 (U1WJA2)
  N(6)-(1,2-dicarboxyethyl)-AMP = fumarate + AMP [RHEA:16853]
  (2S)-2-[5-amino-1-(5-phospho-beta-D-ribosyl)imidazole-4-carboxamido]succinate = 5-amino-1-(5-phospho-beta-D-ribosyl)imidazole-4-carboxamide + fumarate [RHEA:23920]

Sub-pathway: formate from 10-formyl-5,6,7,8-tetrahydrofolate
Step 1 of 1: formyltetrahydrofolate deformylase (EC 3.5.1.10). Genes: purU (HMPREF0083_04380, U1WZ28)
  (6R)-10-formyltetrahydrofolate + H2O = (6S)-5,6,7,8-tetrahydrofolate + formate + H(+) [RHEA:19833]
